EMBL GEMs Streptomyces rochei NRRL B 2410: Oxidative Phosphorylation
Organism: Streptomyces rochei NRRL B 2410
15 reactions and 32 genes.
The model file names no subsystems; reactions are grouped by the subsystem or pathway that their identifiers have in BiGG, VMH, KEGG or MetaCyc, so a group may be only a fragment of its pathway.

1. Calcium transport via ABC system, EC 3.6.3.8
   ATP [cytosol] + H2O [cytosol] + Calcium [extracellular space] => ADP [cytosol] + Calcium [cytosol] + H+ [cytosol] + Phosphate [cytosol]
   Genes: WP_086876303.1

2. Formate dehydrogenase (quinone-8: 2 protons), EC 1.2.2.1
   Formate [cytosol] + 3 H+ [cytosol] + Ubiquinone-8 [cytosol] => CO2 [cytosol] + Ubiquinol-8 [cytosol] + 2 H+ [extracellular space]
   Genes: WP_086877509.1

3. Glucose dehydrogenase (ubiquinone-8 as acceptor) (periplasm)
   Ubiquinone-8 [cytosol] + D-Glucose [periplasm] + H2O [periplasm] => Ubiquinol-8 [cytosol] + D-Gluconate [periplasm] + H+ [periplasm]
   Genes: WP_086876557.1 or WP_086878791.1

4. L-Lactate dehydrogenase (ubiquinone), EC 1.1.2.3
   L-Lactate + Ubiquinone-8 => Pyruvate + Ubiquinol-8  (cytosol)
   Genes: WP_086877913.1 or (WP_086876733.1 and WP_086876734.1 and WP_086876735.1)

5. Pyruvate oxidase
   H2O + Pyruvate + Ubiquinone-8 => Acetate + CO2 + Ubiquinol-8  (cytosol)
   Genes: WP_019326096.1 or WP_086878747.1

6. NADPH Quinone Reductase (Ubiquinone-8)
   H+ + NADPH + Ubiquinone-8 => NADP+ + Ubiquinol-8  (cytosol)
   Genes: P7W03_RS31930 or WP_086875331.1

7. Nitrate reductase (Ubiquinol-8)
   2 H+ [cytosol] + Nitrate [cytosol] + Ubiquinol-8 [cytosol] => H2O [cytosol] + Nitrite [cytosol] + Ubiquinone-8 [cytosol] + 2 H+ [extracellular space]
   Genes: WP_019328684.1 and narJ and narH and WP_086876653.1

8. Nitrite Reductase (NADH), EC 1.7.1.4
   5 H+ + 3 NADH + Nitrite => 2 H2O + 3 NAD+ + Ammonium  (cytosol)
   Genes: nirD and WP_031014618.1 and WP_086875873.1

9. QRr
   H+ + NADPH + Ubiquinone => NADP+ + Ubiquinol  (cytosol)
   Genes: WP_086878342.1

10. Tetrathionate Dehydrogenase Demethylmenaquinol 8 periplasm
   2-Demethylmenaquinol 8 [cytosol] + Tetrathionate [periplasm] => 2-Demethylmenaquinone 8 [cytosol] + 2 H+ [periplasm] + 2 Thiosulfate [periplasm]

11. Thioredoxin reductase (NADPH), EC 1.8.1.9
   H+ + NADPH + Oxidized thioredoxin => NADP+ + Reduced thioredoxin  (cytosol)
   Genes: trxB or WP_019326478.1 or trxA or WP_037908307.1 or WP_086877074.1

12. CYO1a
   2 H+ [cytosol] + 2 Ferricytochrome c [cytosol] + Ubiquinol [cytosol] => 2 H+ [extracellular space] + 2 Ferrocytochrome c C42H53FeN8O6S2 [cytosol] + Ubiquinone [cytosol]
   Genes: qcrC and qcrB and qcrA

13. CYO1b
   0.5 O2 + 2 Ferrocytochrome c C42H53FeN8O6S2 => H2O + 2 Ferricytochrome c  (cytosol)
   Genes: ctaC and ctaD and ctaE and WP_078855208.1

14. L-Lactate dehydrogenase (menaquinone), EC 1.1.2.3
   L-Lactate + Menaquinone 8 => Menaquinol 8 + Pyruvate  (cytosol)
   Genes: WP_086877913.1 or (WP_086876733.1 and WP_086876734.1 and WP_086876735.1)

15. Nitrate reductase (Menaquinol-8)
   2 H+ [cytosol] + Menaquinol 8 [cytosol] + Nitrate [cytosol] => H2O [cytosol] + Menaquinone 8 [cytosol] + Nitrite [cytosol] + 2 H+ [extracellular space]
   Genes: WP_019328684.1 and narJ and narH and WP_086876653.1

Genes: WP_086876303.1, qcrC, qcrB, qcrA, ctaC, ctaD, ctaE, WP_078855208.1, WP_086877509.1, WP_086876557.1, WP_086878791.1, WP_086877913.1, WP_086876733.1, WP_086876734.1, WP_086876735.1, P7W03_RS31930, WP_086875331.1, WP_019328684.1, narJ, narH, WP_086876653.1, nirD, WP_031014618.1, WP_086875873.1, WP_019326096.1, WP_086878747.1, WP_086878342.1, trxB, WP_019326478.1, trxA, WP_037908307.1, WP_086877074.1